Coenzyme metabolism > pyridoxalphosphate biosynthesis > pyridoxal 5'-phosphate synthase complex > glutaminase component
Setaria viridis, MapMan bin assignment (PLAZA 5.0)

Identifier: 7.7.1.2
Parent bin: Coenzyme metabolism > pyridoxalphosphate biosynthesis > pyridoxal 5'-phosphate synthase complex

Genes assigned to this bin (1):
- LOC117841423 (probable pyridoxal 5'-phosphate synthase subunit PDX2)
